Organism: Alitibacter langaaensis DSM 22999. Proteins placed by automatic annotation (unreviewed entries).

Sub-pathway: (S)-dihydroorotate from bicarbonate
Step 1 of 3: carbamoyl-phosphate synthase (glutamine-hydrolyzing) (EC 6.3.5.5); glutaminase (EC 3.5.1.2). Genes: carA (C8D76_10227, A0A2U0TCG5)
  hydrogencarbonate + L-glutamine + 2 ATP + H2O = carbamoyl phosphate + L-glutamate + 2 ADP + phosphate + 2 H(+) [RHEA:18633]
  L-glutamine + H2O = L-glutamate + NH4(+) [RHEA:15889]
Step 1 of 3: carbamoyl-phosphate synthase (glutamine-hydrolyzing) (EC 6.3.5.5); carbamoyl-phosphate synthase (ammonia) (EC 6.3.4.16). Genes: carB (C8D76_10228, A0A2U0TCK5)
  hydrogencarbonate + L-glutamine + 2 ATP + H2O = carbamoyl phosphate + L-glutamate + 2 ADP + phosphate + 2 H(+) [RHEA:18633]
  hydrogencarbonate + NH4(+) + 2 ATP = carbamoyl phosphate + 2 ADP + phosphate + 2 H(+) [RHEA:18029]

Sub-pathway: orotate from (S)-dihydroorotate (quinone route)
Step 1 of 1: dihydroorotate dehydrogenase (quinone) (EC 1.3.5.2). Genes: pyrD (C8D76_1219, A0A2U0SKA6)
  (S)-dihydroorotate + a quinone = orotate + a quinol [RHEA:30187]

Sub-pathway: UMP from orotate
Step 1 of 2: orotate phosphoribosyltransferase (EC 2.4.2.10). Genes: pyrE (C8D76_10618, A0A2U0T6G5)
  orotidine 5'-phosphate + diphosphate = orotate + 5-phospho-alpha-D-ribose 1-diphosphate [RHEA:10380]
Step 2 of 2: orotidine-5'-phosphate decarboxylase (EC 4.1.1.23). Genes: pyrF (C8D76_11227, A0A2U0SMT7)
  orotidine 5'-phosphate + H(+) = UMP + CO2 [RHEA:11596]

Pathway: UMP biosynthesis via de novo pathway (pyrimidine metabolism) in Alitibacter langaaensis DSM 22999.
